alpha-Linolenic acid metabolism - Molothrus ater (brown-headed cowbird)
KEGG pathway mate00592
Organism: Molothrus ater (brown-headed cowbird) (Eukaryotes > Animals > Birds > Passeriformes)
The steps and any description are KEGG's general ones. This genome's genes are matched to them by orthology.
Only part of this genome's gene assignments is listed here.
Class: Metabolism > Lipid metabolism

Reactions:
- OPC8-CoA => trans-2-Enoyl-OPC8-CoA. OPC8-CoA + FAD <=> trans-2-Enoyl-OPC8-CoA + FADH2 (R07888, EC 1.3.3.6). Catalysed by acyl-CoA oxidase: ACOX3 (118686121), ACOX1 (118693675).
- 3-Oxo-OPC8-CoA => OPC6-CoA. OPC6-CoA + Acetyl-CoA <=> CoA + 3-Oxo-OPC8-CoA (R07891, EC 2.3.1.16). Catalysed by acetyl-CoA acyltransferase 1: ACAA1 (118701768).
- OPC6-CoA => trans-2-Enoyl-OPC6-CoA. OPC6-CoA + FAD <=> trans-2-Enoyl-OPC6-CoA + FADH2 (R07892, EC 1.3.3.6). Catalysed by acyl-CoA oxidase: ACOX3, ACOX1.
- 3-Oxo-OPC6-CoA => OPC4-CoA. OPC4-CoA + Acetyl-CoA <=> CoA + 3-Oxo-OPC6-CoA (R07895, EC 2.3.1.16). Catalysed by acetyl-CoA acyltransferase 1: ACAA1.
- OPC4-CoA => trans-2-Enoyl-OPC4-CoA. OPC4-CoA + FAD <=> trans-2-Enoyl-OPC4-CoA + FADH2 (R07896, EC 1.3.3.6). Catalysed by acyl-CoA oxidase: ACOX3, ACOX1.
- 3-Oxo-OPC4-CoA => (+)-7-Isojasmonic acid CoA. (+)-7-Isojasmonic acid CoA + Acetyl-CoA <=> CoA + 3-Oxo-OPC4-CoA (R07899, EC 2.3.1.16). Catalysed by acetyl-CoA acyltransferase 1: ACAA1.
- (9Z,12Z,15Z)-Octadecatrienoic acid => Stearidonic acid. (9Z,12Z,15Z)-Octadecatrienoic acid + Reduced acceptor + Oxygen <=> Stearidonic acid + Acceptor + 2 H2O (R07861, EC 1.14.19.-). Catalysed by acyl-CoA 6-desaturase (Delta-6 desaturase): 118687142.
- Phosphatidylcholine => (9Z,12Z,15Z)-Octadecatrienoic acid. Phosphatidylcholine + H2O <=> 1-Acyl-sn-glycero-3-phosphocholine + (9Z,12Z,15Z)-Octadecatrienoic acid (R07859, EC 3.1.1.4). Catalysed by secretory phospholipase A2: PLA2G12A (118686628), PLA2G12B (118688140), 118689540, PLA2G10 (118692344), PLA2G1B (118693108), 118694977, 118694978, 118694979; phospholipase B1, membrane-associated: PLB1 (118684692); calcium-independent phospholipase A2: PLA2G6 (118697999).
